2447885.3 (emmamglass/ProbioticsAndWomensHealth): Glycerophospholipid metabolism
Organism: Bacteroides faecalis
22 reactions and 28 genes.
The model file names no subsystems; reactions are grouped by the subsystem or pathway that their identifiers have in BiGG, VMH, KEGG or MetaCyc, so a group may be only a fragment of its pathway.
The model names genes by KEGG entries, such as aym:YM304_37040. These are probably homologs, not this organism's own genes.

reaction | equation | compartment | EC | gene rule | PMID
L-2-Lysophosphatidylethanolamine aldehydohydrolase | L-1-Lysophosphatidylethanolamine + H2O <=> Carboxylic acid + H+ + Glycerophosphoethanolamine | cytosol | 3.1.1.5 | aym:YM304_37040 or dal:Dalk_2094 | -
1-Acyl-sn-glycero-3-phosphoethanolamine aldehydohydrolase | L-2-Lysophosphatidylethanolamine + H2O <=> Carboxylic acid + H+ + Glycerophosphoethanolamine | cytosol | 3.1.1.5 | aym:YM304_37040 or dal:Dalk_2094 | -
2-Lysophosphatidylcholine Acylhydrolase | 2-Lysolecithin + H2O <=> Carboxylic acid + H+ + Glycerophosphocholine | cytosol | 3.1.1.5 | aym:YM304_37040 or dal:Dalk_2094 | -
Sn-Glycero-3-Phosphocholine Glycerophosphohydrolase | Glycerophosphocholine + H2O => Choline + H+ + Glycerol-3-phosphate | cytosol | 3.1.4.2, 3.1.4.46 | acou:A5CBH24_16610 or btho:Btheta7330_01622 or pdi:BDI_0402 or aok:A3BBH6_02210 or bxy:BXY_40370 or bcae:A4V03_00545 or bcel:BcellWH2_05260 or euz:DVS28_a5011 or bxy:BXY_01140 | -
1.1.1.8-RXN | Glycerol-3-phosphate + NAD <=> Glycerone-phosphate + NADH + H+ | cytosol | 1.1.1.8, 1.1.1.94 | bth:BT_2123 | -
Glycerol-3-Phosphate Dehydrogenase (Nad(P)+)-(Nadp) | NADP + Glycerol-3-phosphate <=> NADPH + H+ + Glycerone-phosphate | cytosol | 1.1.1.94 | bth:BT_2123 | -
RXN-6841 | FAD + Glycerol-3-phosphate <=> FADH2 + Glycerone-phosphate | cytosol | 1.1.5.3, 1.1.99.5 | buy:D8S85_18655 or bvs:BARVI_09310 or mbas:ALGA_2772 | -
Sn-Glycerol-1-Phosphate:Nad 2-Oxidoreductase | DL-Glyceryl 1-phosphate + NAD <=> NADH + H+ + Glycerone-phosphate | cytosol | 1.1.1.261 | bcae:A4V03_00550 | -
Sn-Glycerol-1-Phosphate:Nadp 2-Oxidoreductase | NADP + DL-Glyceryl 1-phosphate <=> NADPH + H+ + Glycerone-phosphate | cytosol | 1.1.1.261 | bcae:A4V03_00550 | -
CDPdiacylglycerol:sn-glycerol-3-phosphate 3-phosphatidyltransferase | Glycerol-3-phosphate + CDP-diacylglycerol <=> CMP + H+ + Phosphatidylglycerophosphate | cytosol | 2.7.8.5 | bxy:BXY_45400 | -
Phosphatidylglycerophosphate phosphohydrolase | Phosphatidylglycerophosphate + H2O <=> Phosphate + Phosphatidylglycerol | cytosol | 3.1.3.27 | boa:Bovatus_01607 | -
cardiolipin synthase | 2 Phosphatidylglycerol <=> Cardiolipin + Glycerol | cytosol | 2.7.8.- | bxy:BXY_12580 or abas:ACPOL_6827 or xph:XppCFBP6546_13635 or bth:BT_3978 | -
CTP:sn-glycerol-3-phosphate cytidylyltransferase | CTP + Glycerol-3-phosphate <=> PPi + CDPglycerol | cytosol | 2.7.7.39 | - | -
Phosphatidylcholine phosphatidohydrolase | H2O + Lecithin <=> H+ + Choline + 1,2-diacyl-sn-glycerol 3-phosphate | cytosol | 3.1.4.4 | pox:MB84_26790 or pve:UC34_13150 | -
CTP:phosphatidate cytidyltransferase | 1,2-diacyl-sn-glycerol 3-phosphate + CTP <=> PPi + CDP-diacylglycerol | cytosol | 2.7.7.41 | bcac:CGC64_06835 | -
Phosphatidylethanolamine phosphatidohydrolase | H2O + Phosphatidylethanolamine <=> H+ + Aminoethanol + 1,2-diacyl-sn-glycerol 3-phosphate | cytosol | 3.1.4.4 | pox:MB84_26790 or pve:UC34_13150 | -
2-Acyl-sn-glycero-3-phosphocholine acylhydrolase | 3-Lysolecithin + H2O <=> Fatty acid + H+ + Glycerophosphocholine | cytosol | 3.1.1.5 | aym:YM304_37040 or dal:Dalk_2094 | -
Glycerophosphodiester phosphodiesterase (Glycerophosphoethanolamine) | Glycerophosphoethanolamine + H2O => Aminoethanol + H+ + Glycerol-3-phosphate | cytosol | 3.1.4.2, 3.1.4.46 | acou:A5CBH24_16610 or btho:Btheta7330_01622 or pdi:BDI_0402 or aok:A3BBH6_02210 or bxy:BXY_40370 or bcae:A4V03_00545 or bcel:BcellWH2_05260 or euz:DVS28_a5011 or bxy:BXY_01140 | -
Phsophatidyl-L-serine carboxy-lyase | H+ + ps_BS <=> Phosphatidylethanolamine + CO2 | cytosol | 4.1.1.65 | boa:Bovatus_02295 or lwl:FHG68_12300 | -
S-Adenosyl-L-methionine:phosphatidylethanolamine N-methyltransferase | S-Adenosyl-L-methionine + Phosphatidylethanolamine <=> Phosphatidyl-N-methylethanolamine + S-Adenosyl-homocysteine + H+ | cytosol | 2.1.1.17 | mesp:C1M53_08575 | -
S-Adenosyl-L-Methionine:Phosphatidyl-N-Dimethylethanolamine N-Methyltransferase | Phosphatidyl-N-dimethylethanolamine + S-Adenosyl-L-methionine <=> Lecithin + S-Adenosyl-homocysteine + H+ | cytosol | 2.1.1.71 | mesp:C1M53_08575 | -
Phosphatidyl-N-Methylethanolamine N-Methyltransferase | S-Adenosyl-L-methionine + Phosphatidyl-N-methylethanolamine <=> S-Adenosyl-homocysteine + H+ + Phosphatidyl-N-dimethylethanolamine | cytosol | 2.1.1.71 | mesp:C1M53_08575 | -

Genes: bth:BT_2123, acou:A5CBH24_16610, btho:Btheta7330_01622, pdi:BDI_0402, aok:A3BBH6_02210, bxy:BXY_40370, bcae:A4V03_00545, bcel:BcellWH2_05260, euz:DVS28_a5011, bxy:BXY_01140, buy:D8S85_18655, bvs:BARVI_09310, mbas:ALGA_2772, aym:YM304_37040, dal:Dalk_2094, boa:Bovatus_01607, bxy:BXY_12580, abas:ACPOL_6827, xph:XppCFBP6546_13635, bth:BT_3978, bcac:CGC64_06835, boa:Bovatus_02295, lwl:FHG68_12300, bxy:BXY_45400, bcae:A4V03_00550, mesp:C1M53_08575, pox:MB84_26790, pve:UC34_13150